# TOM1L1
Organism: Homo sapiens

Predicted complexes listed under this subunit:
- TOM1L1, PLAC9, CUEDC1 [hu.MAP3]
- TOM1L1, TOM1L2, TOLLIP [hu.MAP3]
- TOM1L1, PLAC9, TOM1L2, ZNF114, TOLLIP, CUEDC1 [hu.MAP3]
- TP53I11, TOM1L1, APOE, TRAM2, TTYH2, MANSC1, PLEKHB1 [hu.MAP2]